Organism: Acetobacter tropicalis. Proteins placed by automatic annotation (unreviewed entries).

Other members. Genes: AtDm6_3573 (A0A094YJL9)

Pathway: hopanoid biosynthesis (secondary metabolite biosynthesis) in Acetobacter tropicalis.
